# Porphyrin metabolism - Acinetobacter haemolyticus
KEGG pathway ahl00860
Organism: Acinetobacter haemolyticus (Prokaryotes > Bacteria > other Gammaproteobacteria > Acinetobacter)
Derived from the reference map by orthology, which does not show that the pathway is active here.
Class: Metabolism > Metabolism of cofactors and vitamins

Porphyrins are a group of chemical compounds with the backbone ring structure consisting of four linked pyrrole units. Metal complexes of porphyrins, as well as those of corrinoids with the one-carbon shorter ring structure, play important biological roles. They include iron-containing heme, magnesium-containing chlorophyll, nickel-containing coenzyme F430 and cobalt-containing cobamide (such as vitamin B12 coenzyme) as shown in this map.

Heme biosynthesis, plants and bacteria, glutamate => heme (module M00121, complete in this genome):
(1) L-Glutamate => L-Glutamyl-tRNA(Glu). tRNA(Glu) + L-Glutamate + ATP <=> L-Glutamyl-tRNA(Glu) + Diphosphate + AMP (R05578, EC 6.1.1.17). Catalysed by glutamyl-tRNA synthetase: AHTJS_01290.
(2) L-Glutamyl-tRNA(Glu) => (S)-4-Amino-5-oxopentanoate. L-Glutamyl-tRNA(Glu) + NADPH + H+ <=> (S)-4-Amino-5-oxopentanoate + tRNA(Glu) + NADP+ (R04109, EC 1.2.1.70). Catalysed by glutamyl-tRNA reductase: AHTJS_12100.
(3) (S)-4-Amino-5-oxopentanoate => 5-Aminolevulinate. 5-Aminolevulinate <=> (S)-4-Amino-5-oxopentanoate (R02272, EC 5.4.3.8). Catalysed by glutamate-1-semialdehyde 2,1-aminomutase: AHTJS_11065.
(4) 5-Aminolevulinate => Porphobilinogen. 2 5-Aminolevulinate <=> Porphobilinogen + 2 H2O (R00036, EC 4.2.1.24). Catalysed by porphobilinogen synthase: AHTJS_11790.
(5) Porphobilinogen => Hydroxymethylbilane. 4 Porphobilinogen + H2O <=> Hydroxymethylbilane + 4 Ammonia (R00084, EC 2.5.1.61). Catalysed by hydroxymethylbilane synthase: AHTJS_15180.
(6) Hydroxymethylbilane => Uroporphyrinogen III. Hydroxymethylbilane <=> Uroporphyrinogen III + H2O (R03165, EC 4.2.1.75). Catalysed by uroporphyrinogen-III synthase: AHTJS_15175.
(7) Uroporphyrinogen III => Coproporphyrinogen III. Uroporphyrinogen III <=> Coproporphyrinogen III + 4 CO2 (R03197, EC 4.1.1.37). Catalysed by uroporphyrinogen decarboxylase: AHTJS_10605.
(8) Coproporphyrinogen III => Protoporphyrinogen IX. Coproporphyrinogen III + Oxygen <=> Protoporphyrinogen IX + 2 CO2 + 2 H2O (R03220, EC 1.3.3.3). Catalysed by coproporphyrinogen III oxidase: AHTJS_01905.
(9) Protoporphyrinogen IX => Protoporphyrin. Protoporphyrinogen IX + 3 Acceptor <=> Protoporphyrin + 3 Reduced acceptor (R12605, EC 1.3.99.-). Catalysed by protoporphyrinogen IX oxidase: AHTJS_12010.
(10) Protoporphyrin => Heme. Protoporphyrin + Fe2+ <=> Heme + 2 H+ (R00310, EC 4.98.1.1). Catalysed by protoporphyrin/coproporphyrin ferrochelatase: AHTJS_14570.

Siroheme biosynthesis, glutamyl-tRNA => siroheme (module M00846, complete in this genome):
(1) L-Glutamyl-tRNA(Glu) => (S)-4-Amino-5-oxopentanoate. Reaction R04109 (AHTJS_12100), as in step 2 of module M00121.
(2) (S)-4-Amino-5-oxopentanoate => 5-Aminolevulinate. Reaction R02272 (AHTJS_11065), as in step 3 of module M00121.
(3) 5-Aminolevulinate => Porphobilinogen. Reaction R00036 (AHTJS_11790), as in step 4 of module M00121.
(4) Porphobilinogen => Hydroxymethylbilane. Reaction R00084 (AHTJS_15180), as in step 5 of module M00121.
(5) Hydroxymethylbilane => Uroporphyrinogen III. Reaction R03165 (AHTJS_15175), as in step 6 of module M00121.
(6) Uroporphyrinogen III => Precorrin 2. 2 S-Adenosyl-L-methionine + Uroporphyrinogen III <=> 2 S-Adenosyl-L-homocysteine + Precorrin 2 (R03194, EC 2.1.1.107). Catalysed by uroporphyrin-III C-methyltransferase / precorrin-2 dehydrogenase / sirohydrochlorin ferrochelatase: AHTJS_03895.
(7) Precorrin 2 => Sirohydrochlorin. Precorrin 2 + NAD+ <=> Sirohydrochlorin + NADH + H+ (R03947, EC 1.3.1.76). Catalysed by uroporphyrin-III C-methyltransferase / precorrin-2 dehydrogenase / sirohydrochlorin ferrochelatase: AHTJS_03895.
(8) Sirohydrochlorin => Siroheme. Siroheme + 2 H+ <=> Fe2+ + Sirohydrochlorin (R02864, EC 4.99.1.4). Catalysed by uroporphyrin-III C-methyltransferase / precorrin-2 dehydrogenase / sirohydrochlorin ferrochelatase: AHTJS_03895.

Cobalamin biosynthesis, cobyrinate a,c-diamide => cobalamin (module M00122, partly present):
(1) Cob(II)yrinate a,c diamide => Adenosyl cobyrinate a,c diamide. 2 ATP + 2 Cob(II)yrinate a,c diamide + [Reduced NADPH---hemoprotein reductase] <=> 2 Triphosphate + 2 Adenosyl cobyrinate a,c diamide + [Oxidized NADPH---hemoprotein reductase] (R12184, EC 2.5.1.17). Catalysed by cob(I)alamin adenosyltransferase: AHTJS_03065.
(2) Adenosyl cobyrinate a,c diamide => Adenosyl cobyrinate hexaamide. Reaction R05225. No gene is listed for this step.
(3) Adenosyl cobyrinate hexaamide => Adenosyl cobinamide. Reaction R07302. No gene is listed for this step.
(4) Adenosyl cobinamide => Adenosyl cobinamide phosphate. Adenosyl cobinamide + ATP <=> Adenosyl cobinamide phosphate + ADP (R05221, EC 2.7.1.156). Catalysed by adenosylcobinamide kinase / adenosylcobinamide-phosphate guanylyltransferase: AHTJS_07545. Alternatively: Adenosyl cobinamide + GTP <=> Adenosyl cobinamide phosphate + GDP (R06558, EC 2.7.1.156). Catalysed by adenosylcobinamide kinase / adenosylcobinamide-phosphate guanylyltransferase: AHTJS_07545.
(5) Adenosyl cobinamide phosphate => Adenosine-GDP-cobinamide. Adenosyl cobinamide phosphate + GTP <=> Adenosine-GDP-cobinamide + Diphosphate (R05222, EC 2.7.7.62). Catalysed by adenosylcobinamide kinase / adenosylcobinamide-phosphate guanylyltransferase: AHTJS_07545.
(6) New starting compound: Dimethylbenzimidazole => N1-(5-Phospho-alpha-D-ribosyl)-5,6-dimethylbenzimidazole. Reaction R04148. No gene is listed for this step.
(7) N1-(5-Phospho-alpha-D-ribosyl)-5,6-dimethylbenzimidazole => alpha-Ribazole. N1-(5-Phospho-alpha-D-ribosyl)-5,6-dimethylbenzimidazole + H2O <=> alpha-Ribazole + Orthophosphate (R04594, EC 3.1.3.73). Catalysed by alpha-ribazole phosphatase: AHTJS_07555.
(8) Adenosine-GDP-cobinamide + alpha-Ribazole => Cobamide coenzyme. Cobamide coenzyme + GMP <=> Adenosine-GDP-cobinamide + alpha-Ribazole (R05223, EC 2.7.8.26). Catalysed by adenosylcobinamide-GDP ribazoletransferase: AHTJS_07565.

Further reactions:
* Coproporphyrin III => Fe-coproporphyrin III. Fe-coproporphyrin III + 2 H+ <=> Coproporphyrin III + Fe2+ (R11329, EC 4.99.1.9). Catalysed by protoporphyrin/coproporphyrin ferrochelatase: AHTJS_14570.
* Cob(I)yrinate a,c diamide => Adenosyl cobyrinate a,c diamide. Cob(I)yrinate a,c diamide + ATP <=> Adenosyl cobyrinate a,c diamide + Triphosphate (R05220, EC 2.5.1.17). Catalysed by cob(I)alamin adenosyltransferase: AHTJS_03065.
* Uroporphyrinogen I => Coproporphyrinogen I. Uroporphyrinogen I <=> Coproporphyrinogen I + 4 CO2 (R04972, EC 4.1.1.37). Catalysed by uroporphyrinogen decarboxylase: AHTJS_10605.
* Fe2+ => Fe3+. Oxygen + 4 Fe2+ + 4 H+ <=> 4 Fe3+ + 2 H2O (R00078, EC 1.16.3.1). Catalysed by bacterioferritin: AHTJS_01560, AHTJS_12300.
* Heme => Heme O. Heme + H2O + trans,trans-Farnesyl diphosphate <=> Heme O + Diphosphate (R07411, EC 2.5.1.141). Catalysed by heme o synthase: AHTJS_09820.
* Heme => Biliverdin-IX-delta + Fe2+. Heme + 3 Reduced acceptor + 3 Oxygen <=> Biliverdin-IX-delta + CO + Fe2+ + 3 Acceptor + 3 H2O (R11816, EC 1.14.99.58). Catalysed by heme oxygenase (biliverdin-IX-beta and delta-forming): AHTJS_08015.
* Heme => Biliverdin-IX-beta + Fe2+. Heme + 3 Reduced acceptor + 3 Oxygen <=> Biliverdin-IX-beta + CO + Fe2+ + 3 Acceptor + 3 H2O (R11817, EC 1.14.99.58). Catalysed by heme oxygenase (biliverdin-IX-beta and delta-forming): AHTJS_08015.
* Cob(I)alamin => Cobamide coenzyme. ATP + Cob(I)alamin <=> Triphosphate + Cobamide coenzyme (R01492, EC 2.5.1.17). Catalysed by cob(I)alamin adenosyltransferase: AHTJS_03065.
* Cobinamide => Adenosyl cobinamide. ATP + Cobinamide <=> Triphosphate + Adenosyl cobinamide (R07268, EC 2.5.1.17). Catalysed by cob(I)alamin adenosyltransferase: AHTJS_03065.

Modules complete in this genome:
* Heme biosynthesis, plants and bacteria, glutamate => heme (M00121)
* Siroheme biosynthesis, glutamyl-tRNA => siroheme (M00846)
